A KEGG organism pathway
Organism: Carnobacterium divergens (Prokaryotes > Bacteria > Bacilli > Carnobacterium)
The steps and any description are KEGG's general ones. This genome's genes are matched to them by orthology.

Reactions:
- L-Glutamate => 4-Aminobutanoate. L-Glutamate <=> 4-Aminobutanoate + CO2 (R00261, EC 4.1.1.15). Catalysed by glutamate decarboxylase: BFC22_08625.
- L-Glutamate <=> Ammonia + 2-Oxoglutarate. L-Glutamate + NADP+ + H2O <=> 2-Oxoglutarate + Ammonia + NADPH + H+ (R00248, EC 1.4.1.4). Catalysed by glutamate dehydrogenase (NADP+): BFC22_08480.
- L-Glutamate => L-Glutamine. ATP + L-Glutamate + Ammonia <=> ADP + Orthophosphate + L-Glutamine (R00253, EC 6.3.1.2). Catalysed by glutamine synthetase: BFC22_06160.
- L-Glutamine => Ammonia + L-Glutamate. L-Glutamine + H2O <=> L-Glutamate + Ammonia (R00256, EC 3.5.1.2, 6.3.5.5). Catalysed by carbamoyl-phosphate synthase large subunit: BFC22_07340; carbamoyl-phosphate synthase small subunit: BFC22_07335; phosphoribosylformylglycinamidine synthase subunit PurQ / glutaminase: BFC22_04715.
- L-Glutamine => Carbamoyl phosphate. 2 ATP + L-Glutamine + HCO3- + H2O <=> 2 ADP + Orthophosphate + L-Glutamate + Carbamoyl phosphate (R00575, EC 6.3.5.5). Catalysed by carbamoyl-phosphate synthase large subunit: BFC22_07340; carbamoyl-phosphate synthase small subunit: BFC22_07335.
- L-Glutamine => D-Glucosamine 6-phosphate. L-Glutamine + D-Fructose 6-phosphate <=> L-Glutamate + D-Glucosamine 6-phosphate (R00768, EC 2.6.1.16). Catalysed by glutamine---fructose-6-phosphate transaminase (isomerizing): BFC22_03370.
- L-Glutamine => 5-Phosphoribosylamine. 5-Phosphoribosylamine + Diphosphate + L-Glutamate <=> L-Glutamine + 5-Phospho-alpha-D-ribose 1-diphosphate + H2O (R01072, EC 2.4.2.14). Catalysed by amidophosphoribosyltransferase: BFC22_04725.
- Pyruvate => L-Alanine. L-Alanine + NAD+ + H2O <=> Pyruvate + Ammonia + NADH + H+ (R00396, EC 1.4.1.1). Catalysed by alanine dehydrogenase: BFC22_04130.
- L-Aspartate => L-Asparagine. ATP + L-Aspartate + Ammonia <=> AMP + Diphosphate + L-Asparagine (R00483, EC 6.3.1.1). Catalysed by aspartate--ammonia ligase: BFC22_11530.
- L-Asparagine => L-Aspartate. L-Asparagine + H2O <=> L-Aspartate + Ammonia (R00485, EC 3.5.1.1). Catalysed by L-asparaginase: BFC22_02690.
- L-Aspartate <=> L-Asparagine. ATP + L-Aspartate + L-Glutamine + H2O <=> AMP + Diphosphate + L-Asparagine + L-Glutamate (R00578, EC 6.3.5.4). Catalysed by asparagine synthase (glutamine-hydrolysing): BFC22_06110.
- L-Asparagine => 2-Oxosuccinamate. L-Asparagine + 2-Oxo acid <=> 2-Oxosuccinamate + L-Amino acid (R01346, EC 2.6.1.14). Catalysed by asparagine---oxo-acid transaminase: BFC22_07720.
- L-Aspartate => N6-(1,2-Dicarboxyethyl)-AMP. GTP + IMP + L-Aspartate <=> GDP + Orthophosphate + N6-(1,2-Dicarboxyethyl)-AMP (R01135, EC 6.3.4.4). Catalysed by adenylosuccinate synthase: BFC22_01200.
- N6-(1,2-Dicarboxyethyl)-AMP => Fumarate. N6-(1,2-Dicarboxyethyl)-AMP <=> Fumarate + AMP (R01083, EC 4.3.2.2). Catalysed by adenylosuccinate lyase: BFC22_04670.
- L-Aspartate => N-Carbamoyl-L-aspartate. Carbamoyl phosphate + L-Aspartate <=> Orthophosphate + N-Carbamoyl-L-aspartate (R01397, EC 2.1.3.2). Catalysed by aspartate carbamoyltransferase catalytic subunit: BFC22_07325.

Compounds on the reference map, across all species:
Ammonia; Pyruvate; L-Glutamate; 2-Oxoglutarate; Oxaloacetate; L-Alanine; Succinate; L-Aspartate; L-Glutamine; Fumarate; L-Asparagine; Citrate; Carbamoyl phosphate; Succinate semialdehyde; 4-Aminobutanoate; D-Glucosamine 6-phosphate; D-Aspartate; N-Carbamoyl-L-aspartate; 2-Oxoglutaramate; N-Acetyl-L-aspartate; 2-Oxosuccinamate; 5-Phosphoribosylamine; N-(L-Arginino)succinate; N6-(1,2-Dicarboxyethyl)-AMP; (S)-1-Pyrroline-5-carboxylate; N-Acetylaspartylglutamate; beta-Citryl-L-glutamate; N-Acetylaspartylglutamylglutamate

The pathway described above: Alanine, aspartate and glutamate metabolism - Carnobacterium divergens
KEGG pathway cdj00250
Class: Metabolism > Amino acid metabolism

Related pathways:
- Glycolysis / Gluconeogenesis; Citrate cycle (TCA cycle); Arginine biosynthesis; Purine metabolism; Pyrimidine metabolism; Glycine, serine and threonine metabolism; Monobactam biosynthesis; Lysine biosynthesis; Arginine and proline metabolism; beta-Alanine metabolism; Cyanoamino acid metabolism; D-Amino acid metabolism; Glutathione metabolism; Amino sugar and nucleotide sugar metabolism; Pyruvate metabolism; Glyoxylate and dicarboxylate metabolism; Butanoate metabolism; C5-Branched dibasic acid metabolism; Nicotinate and nicotinamide metabolism; Pantothenate and CoA biosynthesis; Porphyrin metabolism; Nitrogen metabolism
